Pyridoxal 5'-phosphate biosynthesis in Cellulosimicrobium funkei

Class: Cofactor biosynthesis. Proteins placed by automatic annotation (unreviewed entries).

Member: pyridoxal 5'-phosphate synthase (glutamine hydrolyzing) (EC 4.3.3.6). Genes: pdxS (FB00_19665, A0A0H2KHS6), pdxS (E1O70_05265, A0A4Y8R5Z1)
  aldehydo-D-ribose 5-phosphate + D-glyceraldehyde 3-phosphate + L-glutamine = pyridoxal 5'-phosphate + L-glutamate + phosphate + 3 H2O + H(+) [RHEA:31507]
Member: pyridoxal 5'-phosphate synthase (glutamine hydrolyzing) (EC 4.3.3.6); glutaminase (EC 3.5.1.2). Genes: pdxT (FB00_19680, A0A0H2KMI1), pdxT (E1O70_05250, A0A4Y8R7C6)
  aldehydo-D-ribose 5-phosphate + D-glyceraldehyde 3-phosphate + L-glutamine = pyridoxal 5'-phosphate + L-glutamate + phosphate + 3 H2O + H(+) [RHEA:31507]
  L-glutamine + H2O = L-glutamate + NH4(+) [RHEA:15889]
